TRNA-queuosine biosynthesis in Lentilactobacillus hilgardii DSM 20176 = ATCC 8290

Class: tRNA modification. Proteins placed by automatic annotation (unreviewed entries).

Member: tRNA-guanosine(34) preQ1 transglycosylase (EC 2.4.2.29). Genes: tgt (HMPREF0519_2044, C0XLD3)
  7-aminomethyl-7-carbaguanine + guanosine(34) in tRNA = 7-aminomethyl-7-carbaguanosine(34) in tRNA + guanine [RHEA:24104]
Member: S-adenosylmethionine:tRNA ribosyltransferase-isomerase (EC 2.4.99.17). Genes: queA (HMPREF0519_2043, C0XLD2)
  7-aminomethyl-7-carbaguanosine(34) in tRNA + S-adenosyl-L-methionine = epoxyqueuosine(34) in tRNA + adenine + L-methionine + 2 H(+) [RHEA:32155]
